Organism: Solanum lycopersicum
Source: MapMan bin assignment (PLAZA 5.0)

Genes assigned to this bin (3):
- LOC101257419 (phosphatidylinositol:ceramide inositolphosphotransferase 1)
- LOC101262647 (phosphatidylinositol:ceramide inositolphosphotransferase 2)
- LOC101267177 (phosphatidylinositol:ceramide inositolphosphotransferase 1-like)

MapMan bin: Lipid metabolism > sphingolipid biosynthesis > glycosylinositol phosphorylceramide (GIPC) biosynthesis > inositol phosphorylceramide synthase (IPCS)
Identifier: 5.4.14.1
Parent bin: Lipid metabolism > sphingolipid biosynthesis > glycosylinositol phosphorylceramide (GIPC) biosynthesis
